EMBL GEMs Campylobacter hepaticus HV10: Anaplerotic Reactions
Organism: Campylobacter hepaticus HV10
5 reactions and 4 genes.
The model file names no subsystems; reactions are grouped by the subsystem or pathway that their identifiers have in BiGG, VMH, KEGG or MetaCyc, so a group may be only a fragment of its pathway.

1. Malic enzyme (NAD), EC 1.1.1.39
   L-Malate + NAD+ => CO2 + NADH + Pyruvate  (cytosol)
   Genes: A2J15_RS00585 [WP_066776080_1]

2. Malic enzyme (NADP), EC 1.1.1.40
   L-Malate + NADP+ => CO2 + NADPH + Pyruvate  (cytosol)
   Genes: A2J15_RS00585 [WP_066776080_1]

3. Inorganic diphosphatase, EC 3.6.1.1
   H2O + Diphosphate => H+ + 2 Phosphate  (cytosol)
   Genes: ppa [WP_066776666_1] or A2J15_RS07280 [WP_066777900_1]

4. Inorganic triphosphatase, EC 3.6.1.25
   H2O + Inorganic triphosphate => H+ + Phosphate + Diphosphate  (cytosol)
   Genes: A2J15_RS07280 [WP_066777900_1]

5. Phosphoenolpyruvate carboxykinase, EC 4.1.1.49
   ATP + Oxaloacetate => ADP + CO2 + Phosphoenolpyruvate  (cytosol)
   Genes: pckA [WP_066777492_1]